MapMan bin: Lipid metabolism > lipid trafficking > endoplasmic reticulum-plastid lipid transfer > TGD lipid importer complex > permease component TGD1
Species: Oropetium thomaeum
Database: MapMan bin assignment (PLAZA 5.0)
Identifier: 5.8.2.2.1
Parent bin: Lipid metabolism > lipid trafficking > endoplasmic reticulum-plastid lipid transfer > TGD lipid importer complex

Genes assigned to this bin (1):
- Ot_Chr6_g12314
